# Bacterial chemotaxis - Kosakonia sp. MUSA4
KEGG pathway kou02030
Organism: Kosakonia sp. MUSA4 (Prokaryotes > Bacteria > Enterobacteria > Kosakonia)
Genes are placed on KEGG's reference pathway by orthology. The organism may not use every step.
Class: Cellular Processes > Cell motility

Chemotaxis is the process by which cells sense chemical gradients in their environment and then move towards more favorable conditions. In chemotaxis, events at the receptors control autophosphorylation of the CheA histidine kinase, and the phosphohistidine is the substrate for the response regulator CheY, which catalyzes the transfer of the phosphoryl group to a conserved aspartate. The resulting CheY-P can interact with the switch mechanism in the motor. This interaction causes a change in behavior, such as in direction or speed of rotation of flagella.

Interactions and regulation (reference wiring, genes placed by orthology):
* C0557_15050 [cheA]/C0557_19550 [cheA] activates C0557_14995 [cheY]/C0557_19475 [cheY], C0557_15000 [cheB]/C0557_19470 [cheB] and C0557_17300 [cheV] by phosphorylation.
* C0557_15000 [cheB]/C0557_19470 [cheB] activates and inhibits C0557_01195 [mcp] group (C0557_01195 [mcp], C0557_01200 [mcp], C0557_01870 [mcp], C0557_03955 [mcp], C0557_05925 [mcp], C0557_06120 [mcp], C0557_06325 [mcp], C0557_11485 [mcp], C0557_13410 [mcp], C0557_17980 [mcp], C0557_18170 [mcp], C0557_19770 [mcp], C0557_22625 [mcp], C0557_01270 [tsr], C0557_01375 [tsr], C0557_02455 [tsr], C0557_11420 [tsr], C0557_13955 [tsr], C0557_19580 [tsr], C0557_22480 [tsr], C0557_08520 [tar], C0557_12275 [tar], C0557_15015 [tar], C0557_23025 [tar], C0557_12670 [trg], C0557_16705 [trg], C0557_15010 [tap]) and C0557_09610 [aer]/C0557_11995 [aer]/C0557_23030 [aer] by demethylation.
* C0557_09610 [aer]/C0557_11995 [aer]/C0557_23030 [aer] activates the complex of C0557_15045 [cheW]/C0557_19545 [cheW] + C0557_15050 [cheA]/C0557_19550 [cheA].
* C0557_01195 [mcp] group activates the complex of C0557_15045 [cheW]/C0557_19545 [cheW] + C0557_15050 [cheA]/C0557_19550 [cheA].
* C0557_14995 [cheY]/C0557_19475 [cheY] acts indirectly on the complex of C0557_15410 [fliN]/C0557_19415 [fliN] + C0557_15405 [fliM]/C0557_19420 [fliM] + C0557_15375 [fliG]/C0557_19450 [fliG].
* C0557_14995 [cheY]/C0557_19475 [cheY] dissociates from C0557_25360 [cheC].
* The complex of C0557_15410 [fliN]/C0557_19415 [fliN] + C0557_15405 [fliM]/C0557_19420 [fliM] + C0557_15375 [fliG]/C0557_19450 [fliG] acts indirectly on the complex of motA + C0557_15055 [motB]/C0557_19555 [motB].
* C0557_15005 [cheR]/C0557_19465 [cheR] activates and inhibits C0557_01195 [mcp] group and C0557_09610 [aer]/C0557_11995 [aer]/C0557_23030 [aer] by methylation.
* C0557_07855 [cheZ]/C0557_14990 [cheZ]/C0557_19480 [cheZ] inhibits C0557_14995 [cheY]/C0557_19475 [cheY] by dephosphorylation.
* C0557_15410 [fliN]/C0557_19415 [fliN] inhibits C0557_14995 [cheY]/C0557_19475 [cheY] by dephosphorylation.
* Maltose activates C0557_00145 [malE].
* C0557_00145 [malE] activates C0557_08520 [tar] group (C0557_08520 [tar], C0557_12275 [tar], C0557_15015 [tar], C0557_23025 [tar]).
* C0557_08520 [tar] group activates the complex of C0557_15045 [cheW]/C0557_19545 [cheW] + C0557_15050 [cheA]/C0557_19550 [cheA].
* D-Ribose activates C0557_00590 [rbsB]/C0557_26355 [rbsB].
* C0557_00590 [rbsB]/C0557_26355 [rbsB] activates C0557_12670 [trg]/C0557_16705 [trg].
* C0557_12670 [trg]/C0557_16705 [trg] activates the complex of C0557_15045 [cheW]/C0557_19545 [cheW] + C0557_15050 [cheA]/C0557_19550 [cheA].
* D-Galactose activates C0557_16945 [mglB].
* C0557_16945 [mglB] activates C0557_12670 [trg]/C0557_16705 [trg].
* Dipeptide activates C0557_12310 [dppA]/C0557_12535 [dppA]/C0557_25260 [dppA].
* C0557_12310 [dppA]/C0557_12535 [dppA]/C0557_25260 [dppA] activates C0557_15010 [tap].
* C0557_15010 [tap] activates the complex of C0557_15045 [cheW]/C0557_19545 [cheW] + C0557_15050 [cheA]/C0557_19550 [cheA].
* Serine activates C0557_01270 [tsr] group (C0557_01270 [tsr], C0557_01375 [tsr], C0557_02455 [tsr], C0557_11420 [tsr], C0557_13955 [tsr], C0557_19580 [tsr], C0557_22480 [tsr]).
* C0557_01270 [tsr] group activates the complex of C0557_15045 [cheW]/C0557_19545 [cheW] + C0557_15050 [cheA]/C0557_19550 [cheA].
* L-Aspartate activates C0557_08520 [tar] group.

Genes:
* C0557_01195: methyl-accepting chemotaxis protein [K03406]
* C0557_01200: methyl-accepting chemotaxis protein [K03406]
* C0557_01870: chemotaxis protein [K03406]
* C0557_03955: chemotaxis protein [K03406]
* C0557_05925: methyl-accepting chemotaxis protein [K03406]
* C0557_06120: methyl-accepting chemotaxis protein [K03406]
* C0557_06325: methyl-accepting chemotaxis protein [K03406]
* C0557_11485: methyl-accepting chemotaxis protein [K03406]
* C0557_13410: chemotaxis protein [K03406]
* C0557_17980: chemotaxis protein [K03406]
* C0557_18170: chemotaxis protein [K03406]
* C0557_19770: methyl-accepting chemotaxis protein II [K03406]
* C0557_22625: methyl-accepting chemotaxis protein [K03406]
* C0557_01270: methyl-accepting chemotaxis protein II [K05874]
* C0557_01375: methyl-accepting chemotaxis protein [K05874]
* C0557_02455: methyl-accepting chemotaxis protein II [K05874]
* C0557_11420: methyl-accepting chemotaxis protein [K05874]
* C0557_13955: methyl-accepting chemotaxis protein [K05874]
* C0557_19580: methyl-accepting chemotaxis protein [K05874]
* C0557_22480: methyl-accepting chemotaxis protein [K05874]
* C0557_08520: methyl-accepting chemotaxis protein [K05875]
* C0557_12275: hypothetical protein [K05875]
* C0557_15015: methyl-accepting chemotaxis protein II [K05875]
* C0557_23025: methyl-accepting chemotaxis protein [K05875]
* C0557_12670: methyl-accepting chemotaxis protein [K05876]
* C0557_16705: methyl-accepting chemotaxis protein [K05876]
* C0557_15010: methyl-accepting chemotaxis protein [K05877]
* C0557_09610: PAS domain S-box protein [K03776]
* C0557_11995: hypothetical protein [K03776]
* C0557_23030: hypothetical protein [K03776]
* C0557_00145: maltose/maltodextrin ABC transporter substrate-binding protein MalE [K10108]
* C0557_00590: transcriptional regulator [K10439]
* C0557_26355: ribose ABC transporter substrate-binding protein RbsB [K10439]
* C0557_16945: galactose/glucose ABC transporter substrate-binding protein MglB [K10540]
* C0557_12310: ABC transporter substrate-binding protein [K12368]
* C0557_12535: ABC transporter substrate-binding protein [K12368]
* C0557_25260: ABC transporter substrate-binding protein [K12368]
* C0557_15050: chemotaxis protein CheA [K03407; EC 2.7.13.3]
* C0557_19550: chemotaxis protein CheA [K03407; EC 2.7.13.3]
* C0557_15045: chemotaxis protein CheW [K03408]
* C0557_19545: chemotaxis protein CheW [K03408]
* C0557_14995: chemotaxis protein CheY [K03413]
* C0557_19475: chemotaxis protein CheY [K03413]
* C0557_25360: chemotaxis protein CheC [K03410]
* C0557_07855: chemotaxis protein CheZ [K03414]
* C0557_14990: protein phosphatase CheZ [K03414]
* C0557_19480: protein phosphatase CheZ [K03414]
* C0557_15000: chemotaxis response regulator protein-glutamate methylesterase [K03412; EC 3.1.1.61, 3.5.1.44]
* C0557_19470: chemotaxis response regulator protein-glutamate methylesterase [K03412; EC 3.1.1.61, 3.5.1.44]
* C0557_17300: chemotaxis protein CheV [K03415]
* C0557_15005: protein-glutamate O-methyltransferase CheR [K00575; EC 2.1.1.80]
* C0557_19465: chemotaxis protein-glutamate O-methyltransferase [K00575; EC 2.1.1.80]
* C0557_15375: flagellar motor switch protein FliG [K02410]
* C0557_19450: flagellar motor switch protein FliG [K02410]
* C0557_15405: flagellar motor switch protein FliM [K02416]
* C0557_19420: flagellar motor switch protein FliM [K02416]
* C0557_15410: flagellar motor switch protein FliN [K02417]
* C0557_19415: flagellar motor switch protein FliN [K02417]
* motA (C0557_15060): flagellar motor stator protein MotA [K02556]
* motA (C0557_19560): flagellar motor stator protein MotA [K02556]
* C0557_15055: motility protein MotB [K02557]
* C0557_19555: motility protein MotB [K02557]
